L-isoleucine biosynthesis in Megasphaera paucivorans

Class: Amino-acid biosynthesis. Proteins placed by automatic annotation (unreviewed entries).

Sub-pathway: 2-oxobutanoate from L-threonine
Step 1 of 1: threonine ammonia-lyase (EC 4.3.1.19). Genes: SAMN05660299_02320 (A0A1G9ZGM3)
  L-threonine = 2-oxobutanoate + NH4(+) [RHEA:22108]

Sub-pathway: L-isoleucine from 2-oxobutanoate
Step 1 of 4: acetolactate synthase (EC 2.2.1.6). Genes: SAMN05660299_02210 (A0A1G9Z3G9)
  2 pyruvate + H(+) = (2S)-2-acetolactate + CO2 [RHEA:25249]
Step 2 of 4: ketol-acid reductoisomerase (NADP(+)) (EC 1.1.1.86); ketol-acid reductoisomerase [NAD(P)(+)] (EC 1.1.1.383). Genes: ilvC (SAMN05660299_02366, A0A1G9ZN18)
  (2R)-2,3-dihydroxy-3-methylbutanoate + NADP(+) = (2S)-2-acetolactate + NADPH + H(+) [RHEA:22068]
  (2R,3R)-2,3-dihydroxy-3-methylpentanoate + NADP(+) = (S)-2-ethyl-2-hydroxy-3-oxobutanoate + NADPH + H(+) [RHEA:13493]
Step 3 of 4: dihydroxy-acid dehydratase (EC 4.2.1.9). Genes: SAMN05660299_00331 (A0A1G9QZ05), SAMN05660299_02746 (A0A1H0BIM6)
  (2R)-2,3-dihydroxy-3-methylbutanoate = 3-methyl-2-oxobutanoate + H2O [RHEA:24809]
Step 3 of 4: dihydroxy-acid dehydratase (EC 4.2.1.9). Genes: ilvD (SAMN05660299_02536, A0A1H0AKS4)
  (2R)-2,3-dihydroxy-3-methylbutanoate = 3-methyl-2-oxobutanoate + H2O [RHEA:24809]
  (2R,3R)-2,3-dihydroxy-3-methylpentanoate = (S)-3-methyl-2-oxopentanoate + H2O [RHEA:27694]
Step 4 of 4: branched-chain-amino-acid transaminase (EC 2.6.1.42). Genes: SAMN05660299_02106 (A0A1G9YNR3)
  L-leucine + 2-oxoglutarate = 4-methyl-2-oxopentanoate + L-glutamate [RHEA:18321]
  L-valine + 2-oxoglutarate = 3-methyl-2-oxobutanoate + L-glutamate [RHEA:24813]
  L-isoleucine + 2-oxoglutarate = (S)-3-methyl-2-oxopentanoate + L-glutamate [RHEA:24801]
